Protein biosynthesis > translation initiation > eIF2A-eIF5B initiator tRNA carrier complex
Phyllostachys edulis, MapMan bin assignment (PLAZA 5.0)

Identifier: 17.4.3
Parent bin: Protein biosynthesis > translation initiation
Child terms with annotated genes: Protein biosynthesis > translation initiation > eIF2A-eIF5B initiator tRNA carrier complex > component eIF2A (1); Protein biosynthesis > translation initiation > eIF2A-eIF5B initiator tRNA carrier complex > Met-tRNA positioning component eIF5B (2)

Protein biosynthesis > translation initiation > eIF2A-eIF5B initiator tRNA carrier complex > component eIF2A (1):
PH02Gene28085

Protein biosynthesis > translation initiation > eIF2A-eIF5B initiator tRNA carrier complex > Met-tRNA positioning component eIF5B (2):
PH02Gene30210, PH02Gene21571
